# Photosynthesis > photophosphorylation > photosystem II > assembly > assembly factor (HCF106)

Organism: Capsicum annuum
Source: MapMan bin assignment (PLAZA 5.0)

Genes assigned to this bin (1):
- CAN.G236.14

Identifier: 1.1.1.3.4
Parent bin: Photosynthesis > photophosphorylation > photosystem II > assembly
